Lipid IV(A) biosynthesis in Cysteiniphilum litorale

Class: Glycolipid biosynthesis. Proteins placed by automatic annotation (unreviewed entries).

Sub-pathway: lipid IV(A) from (3R)-3-hydroxytetradecanoyl-[acyl-carrier-protein] and UDP-N-acetyl-alpha-D-glucosamine
Step 2 of 6: UDP-3-O-acyl-N-acetylglucosamine deacetylase (EC 3.5.1.108). Genes: lpxC (GCM10010995_19250, A0A8J2Z5F0)
  a UDP-3-O-[(3R)-3-hydroxyacyl]-N-acetyl-alpha-D-glucosamine + H2O = a UDP-3-O-[(3R)-3-hydroxyacyl]-alpha-D-glucosamine + acetate [RHEA:67816]
Step 4 of 6: UDP-2,3-diacylglucosamine diphosphatase (EC 3.6.1.54). Genes: lpxH (GCM10010995_00400, A0A8J3E624)
  UDP-2-N,3-O-bis[(3R)-3-hydroxytetradecanoyl]-alpha-D-glucosamine + H2O = 2-N,3-O-bis[(3R)-3-hydroxytetradecanoyl]-alpha-D-glucosaminyl 1-phosphate + UMP + 2 H(+) [RHEA:25213]
Step 6 of 6: tetraacyldisaccharide 4'-kinase (EC 2.7.1.130). Genes: lpxK (GCM10010995_21490, A0A8J2Z5W0)
  a lipid A disaccharide + ATP = a lipid IVA + ADP + H(+) [RHEA:67840]
